Organism: Daucus carota
Source: MapMan bin assignment (PLAZA 5.0)

Subgroup 1 (3):
DCAR_013330 DCAR_009828 DCAR_008718

Subgroup 2 (2):
DCAR_013330, DCAR_009828

Subgroup 3 (2):
DCAR_010029, DCAR_022534

K/HDEL-signature (4):
DCAR_003978, DCAR_024469, DCAR_026619, DCAR_026621

Membrane (4):
DCAR_012793, DCAR_022983, DCAR_003665, DCAR_022477

MapMan bin: Vesicle trafficking > Golgi-ER retrograde trafficking > protein cargo receptor activities
Identifier: 22.2.2
Parent bin: Vesicle trafficking > Golgi-ER retrograde trafficking
Child terms with annotated genes: Vesicle trafficking > Golgi-ER retrograde trafficking > protein cargo receptor activities > cargo receptor (ERV-A) (3); Vesicle trafficking > Golgi-ER retrograde trafficking > protein cargo receptor activities > cargo receptor (ERV-B) (2); Vesicle trafficking > Golgi-ER retrograde trafficking > protein cargo receptor activities > cargo receptor (PDI-C) (2); Vesicle trafficking > Golgi-ER retrograde trafficking > protein cargo receptor activities > K/HDEL-signature cargo receptor (ERD2) (4); Vesicle trafficking > Golgi-ER retrograde trafficking > protein cargo receptor activities > membrane protein cargo receptor (RER1) (4)
